MapMan bin: Vesicle trafficking > multi-pathway trafficking regulation > vesicle tethering > RAB-GTPase guanyl-nucleotide exchange
Species: Physcomitrium patens
Database: MapMan bin assignment (MapMan store resource 542)
Identifier: 22.5.2.3
Parent bin: Vesicle trafficking > multi-pathway trafficking regulation > vesicle tethering
Child terms with annotated genes: Vesicle trafficking > multi-pathway trafficking regulation > vesicle tethering > RAB-GTPase guanyl-nucleotide exchange > RAB-H1 GTPase nucleotide exchange factor (LOT) (2)

Vesicle trafficking > multi-pathway trafficking regulation > vesicle tethering > RAB-GTPase guanyl-nucleotide exchange > RAB-H1 GTPase nucleotide exchange factor (LOT) (2):
pp3c20_6950v3.1, pp3c23_19720v3.1
